One subsystem of EMBL GEMs Desulfacinum hydrothermale DSM 13146, a genome-scale metabolic model of Desulfacinum hydrothermale DSM 13146: 21 reactions and 25 genes.
The model file names no subsystems; reactions are grouped by the subsystem or pathway that their identifiers have in BiGG, VMH, KEGG or MetaCyc, so a group may be only a fragment of its pathway.

- D-Erythrose 4-phosphate + H2O + Phosphoenolpyruvate → 2-Dehydro-3-deoxy-D-arabino-heptonate 7-phosphate + Phosphate in the cytosol. 3-deoxy-D-arabino-heptulosonate 7-phosphate synthetase (EC 2.5.1.54), encoded by WP_084056100.1 or WP_084058693.1.
- 2-Dehydro-3-deoxy-D-arabino-heptonate 7-phosphate → 3-Dehydroquinate + Phosphate in the cytosol. 3-dehydroquinate synthase (EC 4.2.3.4), encoded by WP_084056098.1.
- 3-Dehydroquinate → 3-Dehydroshikimate + H2O in the cytosol. 3-dehydroquinate dehydratase, irreversible (EC 4.2.1.10), encoded by WP_084058111.1.
- 3-Dehydroshikimate + H+ + NADPH ⇌ NADP+ + Shikimate in the cytosol. Shikimate dehydrogenase (EC 1.1.1.282), encoded by WP_084057311.1.
- ATP + Shikimate → ADP + H+ + Shikimate 5-phosphate in the cytosol. Shikimate kinase (EC 2.7.1.71), encoded by WP_084055959.1 or WP_084058110.1.
- Phosphoenolpyruvate + Shikimate 5-phosphate ⇌ 5-O-(1-Carboxyvinyl)-3-phosphoshikimate + Phosphate in the cytosol. 3-phosphoshikimate 1-carboxyvinyltransferase (EC 2.5.1.19), encoded by WP_084057310.1.
- 5-O-(1-Carboxyvinyl)-3-phosphoshikimate → Chorismate + Phosphate in the cytosol. Chorismate synthase (EC 4.2.3.5), encoded by WP_084056499.1.
- Chorismate + L-Glutamine → Anthranilate + L-Glutamate + H+ + Pyruvate in the cytosol. Anthranilate synthase (EC 4.1.3.27), encoded by WP_084058691.1 or (WP_084058691.1 and WP_084058692.1).
- Anthranilate + 5-Phospho-alpha-D-ribose 1-diphosphate → Diphosphate + N-(5-Phospho-D-ribosyl)anthranilate in the cytosol. Anthranilate phosphoribosyltransferase (EC 2.4.2.18), encoded by WP_084058690.1 or WP_084058691.1.
- N-(5-Phospho-D-ribosyl)anthranilate → 1-(2-Carboxyphenylamino)-1-deoxy-D-ribulose 5-phosphate in the cytosol. Phosphoribosylanthranilate isomerase (irreversible) (EC 5.3.1.24), encoded by WP_084056126.1 or WP_084058688.1.
- 1-(2-Carboxyphenylamino)-1-deoxy-D-ribulose 5-phosphate + H+ → C'-(3-Indolyl)-glycerol 3-phosphate + CO2 + H2O in the cytosol. Indole-3-glycerol-phosphate synthase (EC 4.1.1.48), encoded by WP_084058689.1.
- C'-(3-Indolyl)-glycerol 3-phosphate + L-Serine → Glyceraldehyde 3-phosphate + H2O + L-Tryptophan in the cytosol. Tryptophan synthase (indoleglycerol phosphate) (EC 4.2.1.20), encoded by (WP_084057956.1 and WP_084058686.1) or (WP_084058686.1 and WP_084058687.1).
- C'-(3-Indolyl)-glycerol 3-phosphate → Glyceraldehyde 3-phosphate + Indole in the cytosol. Tryptophan synthase (indoleglycerol phosphate) (EC 4.2.1.20), encoded by WP_084058686.1.
- Indole + L-Serine → H2O + L-Tryptophan in the cytosol. Tryptophan synthase (indole) (EC 4.2.1.20), encoded by WP_084057956.1 or WP_084058687.1.
- 2-Oxoglutarate + L-Phenylalanine ⇌ L-Glutamate + Phenylpyruvate in the cytosol. Phenylalanine transaminase (EC 2.6.1.9), encoded by WP_084056111.1 or WP_084056582.1 or WP_084057874.1 or WP_084058855.1.
- 2-Oxoglutarate + L-Tyrosine ⇌ 3-(4-Hydroxyphenyl)pyruvate + L-Glutamate in the cytosol. Tyrosine transaminase (EC 2.6.1.1, 2.6.1.5, 2.6.1.57), encoded by WP_084056111.1 or WP_084056582.1 or WP_084057874.1 or WP_084058855.1.
- 3-(4-Hydroxyphenyl)pyruvate + CoA + Ferredoxin (oxidized form 4:2) ⇌ CO2 + H+ + 4 Hydroxyphenylacetyl CoA C29H42N7O18P3S + Ferredoxin (reduced form 4:2) in the cytosol. Indolepyruvate ferredoxin oxidoreductase (hydroxyphenylpyvurate), encoded by WP_084055833.1 and WP_084055834.1.
- CoA + Phenylpyruvate + Ferredoxin (oxidized form 4:2) ⇌ CO2 + H+ + Phenylacetyl-CoA + Ferredoxin (reduced form 4:2) in the cytosol. Indolepyruvate ferredoxin oxidoreductase (phenylpyvurate), encoded by WP_084055833.1 and WP_084055834.1.
- CoA + Indolepyruvate + Ferredoxin (oxidized form 4:2) ⇌ CO2 + H+ + Ferredoxin (reduced form 4:2) + S-2-(indol-3-yl)acetyl-CoA in the cytosol. Indolepyruvate ferredoxin oxidoreductase, encoded by WP_084055833.1 and WP_084055834.1.
- Chorismate → Prephenate in the cytosol. Chorismate mutase (EC 5.4.99.5), encoded by WP_084057312.1.
- H+ + Prephenate → CO2 + H2O + Phenylpyruvate in the cytosol. Prephenate dehydratase (EC 4.2.1.91), encoded by WP_084057312.1.

Subsystem: Tyrosine, Tryptophan, and Phenylalanine Metabolism